Organism: Thauera MZ1T, genome GCF_000021765.1 (Betaproteobacteria); 5 of 8 orthologous groups of one pathway present.

- UbiE, Ubiquinone/menaquinone biosynthesis C-methylase UbiE/MenG (COG2226): TMZ1T_RS01035 (WP_004301638.1, 245 aa), TMZ1T_RS02370 (WP_012584470.1, 294 aa), TMZ1T_RS07560 (WP_012585069.1, 320 aa), TMZ1T_RS09830 (WP_261789191.1, 245 aa), TMZ1T_RS11330 (WP_012585466.1, 241 aa), TMZ1T_RS17205 (WP_012586012.1, 369 aa), TMZ1T_RS17820 (WP_012586059.1, 289 aa), TMZ1T_RS19685 (WP_004325783.1, 196 aa)
- CypX, Cytochrome P450 (COG2124; EC 1.14.14.46): TMZ1T_RS04545 (WP_012584715.1, 382 aa)
  a C2-C8-saturated long-chain fatty acyl-[ACP] + 2 reduced [flavodoxin] + 3 O2 = 6-carboxyhexanoyl-[ACP] + a fatty aldehyde + 2 oxidized [flavodoxin] + 3 H2O + 3 H(+)
- BioF, 7-keto-8-aminopelargonate synthetase (COG0156; EC 2.3.1.47): TMZ1T_RS02560 (WP_012584491.1, 418 aa)
  6-carboxyhexanoyl-[ACP] + L-alanine + H(+) = (8S)-8-amino-7-oxononanoate + holo-[ACP] + CO2
- BioB, Biotin synthase (COG0502; EC 2.8.1.6): TMZ1T_RS07565 (WP_004329059.1, 326 aa)
  (4R,5S)-dethiobiotin + (sulfur carrier)-SH + 2 reduced [2Fe-2S]-[ferredoxin] + 2 S-adenosyl-L-methionine = (sulfur carrier)-H + biotin + 2 5'-deoxyadenosine + 2 L-methionine + 2 oxidized [2Fe-2S]-[ferredoxin]
- BirA2, Biotin-protein ligase (COG0340; EC 6.3.4.15): TMZ1T_RS17680 (WP_086010194.1, 260 aa)
  biotin + L-lysyl-[protein] + ATP = N(6)-biotinyl-L-lysyl-[protein] + AMP + diphosphate + H(+)
Not found in this genome: BioW (COG1424), BioA (COG0161), BioD (COG0132)

Pathway or system: Biotin biosynthesis.
